KBase model GCF_000970205.1: Fatty acid biosynthesis
Organism: Methanosarcina mazei S-6
13 reactions and 4 genes.
The model file names no subsystems; reactions are grouped by the subsystem or pathway that their identifiers have in BiGG, VMH, KEGG or MetaCyc, so a group may be only a fragment of its pathway.

1. biotin-carboxyl-carrier-protein:carbon-dioxide ligase (ADP-forming) (rxn06672_c0), EC 6.3.4.14
   ATP + H2CO3 + Holo-[carboxylase] <=> ADP + Phosphate + H+ + Carboxybiotin-carboxyl-carrier protein  (cytosol)
   Genes: MSMAS_RS15170

2. (3R)-3-Hydroxypalmitoyl-[acyl-carrier-protein]:NADP+ oxidoreductase (rxn05336_c0), EC 1.1.1.100, 2.3.1.85, 2.3.1.86
   NADP + R-3-hydroxypalmitoyl-acyl-carrierprotein- <=> NADPH + 3-oxohexadecanoyl-acp  (cytosol)
   Genes: MSMAS_RS07755

3. (3R)-3-Hydroxydodecanoyl-[acyl-carrier-protein]:NADP+ oxidoreductase (rxn05340_c0), EC 1.1.1.100, 2.3.1.85, 2.3.1.86
   NADP + D-3-Hydroxydodecanoyl-[acp] <=> NADPH + 3-oxododecanoyl-acp  (cytosol)
   Genes: MSMAS_RS07755

4. (3R)-3-Hydroxydecanoyl-[acyl-carrier-protein]:NADP+ oxidoreductase (rxn05338_c0), EC 1.1.1.100, 2.3.1.85, 2.3.1.86
   NADP + (R)-3-Hydroxydecanoyl-[acyl-carrier protein] <=> NADPH + H+ + 3-oxodecanoyl-acp  (cytosol)
   Genes: MSMAS_RS07755

5. (3R)-3-Hydroxyhexanoyl-[acyl-carrier-protein]:NADP+ oxidoreductase (rxn05337_c0), EC 1.1.1.100, 2.3.1.85, 2.3.1.86
   NADP + D-3-Hydroxyhexanoyl-[acp] <=> NADPH + 3-Oxohexanoyl-[acp]  (cytosol)
   Genes: MSMAS_RS07755

6. fatty-acid--CoA ligase (hexadecenoate), peroxisomal (rxn09450_c0)
   ATP + CoA + hexadecenoate => PPi + AMP + Hexadecenoyl-CoA  (cytosol)
   Genes: MSMAS_RS03690 and MSMAS_RS12330

7. (3R)-3-Hydroxybutanoyl-[acyl-carrier protein]:NADP+ oxidoreductase (rxn05339_c0), EC 1.1.1.100, 2.3.1.85, 2.3.1.86
   NADP + (R)-3-Hydroxybutanoyl-[acyl-carrier protein] <=> NADPH + Acetoacetyl-ACP  (cytosol)
   Genes: MSMAS_RS07755

8. FabH (rxn08766_c0), EC 2.3.1.180
   CoA + CO2 + Acetoacetyl-ACP => Acetyl-CoA + Malonyl-acyl-carrierprotein-  (cytosol)

9. Palmitate:CoA ligase (AMP-forming) (rxn00947_c0), EC 6.2.1.3
   ATP + CoA + Palmitate => PPi + AMP + H+ + Palmitoyl-CoA  (cytosol)
   Genes: MSMAS_RS03690 and MSMAS_RS12330

10. (3R)-3-Hydroxytetradecanoyl-[acyl-carrier-protein]:NADP+ oxidoreductase (rxn05342_c0), EC 1.1.1.100, 2.3.1.85, 2.3.1.86
   NADP + HMA <=> NADPH + 3-oxotetradecanoyl-acp  (cytosol)
   Genes: MSMAS_RS07755

11. (3R)-3-Hydroxyoctanoyl-[acyl-carrier-protein]:NADP+ oxidoreductase (rxn05341_c0), EC 1.1.1.100, 2.3.1.85, 2.3.1.86
   NADP + (R)-3-Hydroxyoctanoyl-[acyl-carrier protein] <=> NADPH + H+ + 3-oxooctanoyl-acp  (cytosol)
   Genes: MSMAS_RS07755

12. fatty-acyl-ACP synthase (n-C14:0ACP), mitochondrial (rxn09436_c0)
   H2O + 2 NADP + CO2 + Myristoyl-ACP + ACP => 2 NADPH + 2 H+ + Dodecanoyl-ACP + Malonyl-acyl-carrierprotein-  (cytosol)

13. fatty-acyl-ACP hydrolase (rxn09456_c0), EC 3.1.2.14
   ocdca + ACP => H2O + Octadecanoyl-ACP  (cytosol)

Genes: MSMAS_RS15170, MSMAS_RS07755, MSMAS_RS03690, MSMAS_RS12330